Pyruvate metabolism in Salinisphaera shabanensis E1L3A
Subsystem of EMBL GEMs Salinisphaera shabanensis E1L3A, a genome-scale metabolic model of Salinisphaera shabanensis E1L3A. It holds 8 reactions and 8 genes.
The model file names no subsystems; reactions are grouped by the subsystem or pathway that their identifiers have in BiGG, VMH, KEGG or MetaCyc, so a group may be only a fragment of its pathway.

1. Acetyl-CoA synthetase, EC 6.2.1.1
   Acetate + ATP + Coenzyme A -> Acetyl-CoA + AMP + Diphosphate  (cytosol)
   Genes: WP_006912715.1 or WP_006915339.1

2. Succinyl-CoA:acetate CoA transferase, EC 2.8.3.18
   Acetate + Succinyl-CoA <-> Acetyl-CoA + Succinate  (cytosol)
   Genes: WP_006914459.1

3. Aldose reductase (acetol)
   Acetol + H+ + Nicotinamide adenine dinucleotide phosphate - reduced -> (S)-Propane-1,2-diol + Nicotinamide adenine dinucleotide phosphate  (cytosol)

4. D-Lactaldehyde NAD+ oxidoreductase (glutathione-formylating)
   Reduced glutathione + D-Lactaldehyde + Nicotinamide adenine dinucleotide <-> H+ + (R)-S-Lactoylglutathione + Nicotinamide adenine dinucleotide - reduced  (cytosol)
   Genes: WP_006914411.1 or WP_006915306.1

5. Oxaloacetate decarboxylase, EC 4.1.1.3
   H+ + Oxaloacetate -> CO2 + Pyruvate  (cytosol)
   Genes: WP_006912168.1

6. Pyruvate decarboxylase, EC 4.1.1.1
   H+ + Pyruvate -> Acetaldehyde + CO2  (cytosol)
   Genes: WP_006912231.1

7. Alcohol dehydrogenase  reverse rxn  acetaldehyde   ethanol, EC 1.1.1.71
   Acetaldehyde + H+ + Nicotinamide adenine dinucleotide - reduced -> Ethanol + Nicotinamide adenine dinucleotide  (cytosol)
   Genes: WP_006913224.1

8. Alcohol dehydrogenase (ethanol), EC 1.1.1.71
   Ethanol + Nicotinamide adenine dinucleotide <-> Acetaldehyde + H+ + Nicotinamide adenine dinucleotide - reduced  (cytosol)
   Genes: WP_006913224.1 or WP_006914411.1

Genes: WP_006912715.1, WP_006915339.1, WP_006913224.1, WP_006914411.1, WP_006915306.1, WP_006912168.1, WP_006912231.1, WP_006914459.1